Malonyl-CoA biosynthesis in Granulicella arctica

Class: Lipid metabolism. Proteins placed by automatic annotation (unreviewed entries).

Sub-pathway: malonyl-CoA from acetyl-CoA
Step 1 of 1: biotin carboxylase (EC 6.3.4.14). Genes: HDF17_002626 (A0A7Y9TGU1)
  N(6)-biotinyl-L-lysyl-[protein] + hydrogencarbonate + ATP = N(6)-carboxybiotinyl-L-lysyl-[protein] + ADP + phosphate + H(+) [RHEA:13501]
Step 1 of 1: acetyl-CoA carboxytransferase (EC 2.1.3.15). Genes: accA (HDF17_002731, A0A7Y9TGX0), accD (HDF17_001005, A0A7Y9TS37)
  N(6)-carboxybiotinyl-L-lysyl-[protein] + acetyl-CoA = N(6)-biotinyl-L-lysyl-[protein] + malonyl-CoA [RHEA:54728]

Not placed at a step:
Other members. Genes: HDF17_001074 (A0A7Y9PF52)
